Energy Metabolism in Thalassobacillus devorans MSP14
Subsystem of EMBL GEMs Thalassobacillus devorans MSP14, a genome-scale metabolic model of Thalassobacillus devorans MSP14. It holds 3 reactions and 3 genes.
The model file names no subsystems; reactions are grouped by the subsystem or pathway that their identifiers have in BiGG, VMH, KEGG or MetaCyc, so a group may be only a fragment of its pathway.

- FADH2 + Menaquinone 8 -> FAD + Menaquinol 8 in the cytosol. Menaquinone:FAD oxidoreductase, encoded by WP_028782577.1 and WP_028782578.1 and WP_028784142.1.
- 2 Fe3+ [extracellular space] + Ubiquinol [cytosol] -> 2 Fe2+ [extracellular space] + 2 H+ [extracellular space] + Ubiquinone [cytosol]. Quinon:iron(III) oxidoreductase, no gene assigned.
- FADH2 + 2 NAD+ + Ferredoxin (reduced form 4:2) <-> FAD + 2 NADH + Ferredoxin (oxidized form 4:2) in the cytosol. NAD:FAD oxidoreductase, encoded by WP_028782577.1 and WP_028782578.1.

Genes: WP_028782577.1, WP_028782578.1, WP_028784142.1